Organism: Spirosoma terrae. Proteins placed by automatic annotation (unreviewed entries).

Sub-pathway: pyridoxal 5'-phosphate from pyridoxine 5'-phosphate
Step 1 of 1: pyridoxal 5'-phosphate synthase (EC 1.4.3.5). Genes: pdxH (GK108_15615, A0A6L9LA08)
  pyridoxine 5'-phosphate + O2 = pyridoxal 5'-phosphate + H2O2 [RHEA:15149]
  pyridoxamine 5'-phosphate + O2 + H2O = pyridoxal 5'-phosphate + H2O2 + NH4(+) [RHEA:15817]

Pathway: pyridoxal 5'-phosphate salvage (cofactor metabolism) in Spirosoma terrae.
